Organism: Candidatus Purcelliella pentastirinorum. Proteins placed by automatic annotation (unreviewed entries).

Member: triose-phosphate isomerase (EC 5.3.1.1). Genes: tpiA (C9I82_185, A0A346DZJ9)
  D-glyceraldehyde 3-phosphate = dihydroxyacetone phosphate [RHEA:18585]

Pathway: gluconeogenesis (carbohydrate biosynthesis) in Candidatus Purcelliella pentastirinorum.
